Organism: Rhizopus azygosporus. Proteins placed by automatic annotation (unreviewed entries).

Sub-pathway: myo-inositol from D-glucose 6-phosphate
Step 1 of 2: inositol-3-phosphate synthase (EC 5.5.1.4). Genes: INO1 (CU097_000473, A0A367IQ35)
  D-glucose 6-phosphate = 1D-myo-inositol 3-phosphate [RHEA:10716]
Step 2 of 2: inositol-phosphate phosphatase (EC 3.1.3.25). Genes: CU097_008032 (A0A367JJL0), CU097_009356 (A0A367JRY4)
  a myo-inositol phosphate + H2O = myo-inositol + phosphate [RHEA:24056]

Pathway: myo-inositol biosynthesis (polyol metabolism) in Rhizopus azygosporus.
